ADP-L-glycero-beta-D-manno-heptose biosynthesis in Hymenobacter chitinivorans DSM 11115

Class: Nucleotide-sugar biosynthesis. Proteins placed by automatic annotation (unreviewed entries).

Sub-pathway: ADP-L-glycero-beta-D-manno-heptose from D-glycero-beta-D-manno-heptose 7-phosphate
Step 4 of 4: ADP-glyceromanno-heptose 6-epimerase (EC 5.1.3.20). Genes: hldD (CLV45_4829, A0A2M9AR02)
  ADP-D-glycero-beta-D-manno-heptose = ADP-L-glycero-beta-D-manno-heptose [RHEA:17577]
